L-methionine biosynthesis via salvage pathway in Lactobacillus selangorensis

Class: Amino-acid biosynthesis. Proteins placed by automatic annotation (unreviewed entries).

Sub-pathway: S-methyl-5-thio-alpha-D-ribose 1-phosphate from S-methyl-5'-thioadenosine (hydrolase route)
Step 1 of 2: adenosylhomocysteine nucleosidase (EC 3.2.2.9). Genes: IV40_GL000410 (A0A0R2G0M4)
  5'-deoxyadenosine + H2O = 5-deoxy-D-ribose + adenine [RHEA:29859]
